# Nitrogen metabolism - Hydrogenophaga taeniospiralis
KEGG pathway htn00910
Organism: Hydrogenophaga taeniospiralis (Prokaryotes > Bacteria > Betaproteobacteria > Hydrogenophaga)
Projected from a reference pathway through KEGG orthologs, so not all of it need apply to this organism.
Class: Metabolism > Energy metabolism

Denitrification, nitrate => nitrogen (module M00529, complete in this genome)
1) Nitrate <=> Nitrite. Nitrite + Acceptor + H2O <=> Nitrate + Reduced acceptor (R00798, EC 1.7.99.-). Catalysed by nitrate reductase / nitrite oxidoreductase, alpha subunit: KI616_25675; nitrate reductase / nitrite oxidoreductase, beta subunit: narH (KI616_25670); assimilatory nitrate reductase catalytic subunit: KI616_19070; nitrate reductase gamma subunit: narI (KI616_25660).
2) Nitrite => Nitric oxide. Nitric oxide + H2O + Ferricytochrome c <=> Nitrite + Ferrocytochrome c + H+ (R00783, EC 1.7.2.1). Catalysed by nitrite reductase (NO-forming) / hydroxylamine reductase: KI616_18955. Alternatively: Nitric oxide + H2O + Oxidized azurin <=> Nitrite + Reduced azurin + H+ (R00785, EC 1.7.2.1). Catalysed by nitrite reductase (NO-forming) / hydroxylamine reductase: KI616_18955.
3) Nitric oxide => Nitrous oxide. 2 Nitric oxide + 2 Ferrocytochrome c + 2 H+ <=> Nitrous oxide + 2 Ferricytochrome c + H2O (R00294, EC 1.7.2.5). Catalysed by nitric oxide reductase subunit C: KI616_25755; nitric oxide reductase subunit B: KI616_25760.
4) Nitrous oxide => Nitrogen. Nitrogen + 2 Ferricytochrome c + H2O <=> Nitrous oxide + 2 Ferrocytochrome c + 2 H+ (R02804, EC 1.7.2.4). Catalysed by nitrous-oxide reductase: KI616_09360.

Assimilatory nitrate reduction, nitrate => ammonia (module M00531, complete in this genome)
1) Nitrate <=> Nitrite. Reaction R00798 (KI616_25675, narH, KI616_19070, narI), as in step 1 of module M00529.
2) Nitrite => Ammonia. Ammonia + 3 NAD+ + 2 H2O <=> Nitrite + 3 NADH + 3 H+ (R00787, EC 1.7.1.4). Catalysed by nitrite reductase [NAD(P)H] small subunit: nirD (KI616_19065); nitrite reductase [NAD(P)H] large subunit: nirB (KI616_19060). Alternatively: Ammonia + 3 NADP+ + 2 H2O <=> Nitrite + 3 NADPH + 3 H+ (R00789, EC 1.7.1.4). Catalysed by nitrite reductase [NAD(P)H] small subunit: nirD; nitrite reductase [NAD(P)H] large subunit: nirB.

Further reactions
* Nitrogen => Ammonia. 16 ATP + Nitrogen + 8 Reduced ferredoxin + 8 H+ + 16 H2O <=> 16 Orthophosphate + 16 ADP + 8 Oxidized ferredoxin + 2 Ammonia + Hydrogen (R05185, EC 1.18.6.1). Catalysed by nitrogenase molybdenum-iron protein alpha chain: nifD (KI616_08045); nitrogenase iron protein NifH: nifH (KI616_08040); nitrogenase molybdenum-iron protein beta chain: nifK (KI616_08050).
* Nitrate => Nitrite. Nitrate + Hydroquinone <=> Nitrite + Quinone + H2O (R09497, EC 1.7.5.1). Catalysed by nitrate reductase / nitrite oxidoreductase, alpha subunit: KI616_25675; nitrate reductase / nitrite oxidoreductase, beta subunit: narH; nitrate reductase gamma subunit: narI.
* Ammonia => L-Glutamine. ATP + L-Glutamate + Ammonia <=> ADP + Orthophosphate + L-Glutamine (R00253, EC 6.3.1.2). Catalysed by glutamine synthetase: KI616_00540, KI616_00580, glnT (KI616_05420), glnA (KI616_09540), KI616_13505, KI616_14280, KI616_23160.
* L-Glutamate <=> Ammonia. L-Glutamate + NAD+ + H2O <=> 2-Oxoglutarate + Ammonia + NADH + H+ (R00243, EC 1.4.1.3). Catalysed by glutamate dehydrogenase (NAD(P)+): KI616_18750.
* L-Glutamate <=> Ammonia. L-Glutamate + NADP+ + H2O <=> 2-Oxoglutarate + Ammonia + NADPH + H+ (R00248, EC 1.4.1.13, 1.4.1.3, 1.4.1.4). Catalysed by glutamate dehydrogenase (NAD(P)+): KI616_18750; glutamate dehydrogenase (NADP+): gdhA (KI616_16820); glutamate synthase (NADPH) large chain: KI616_06365; glutamate synthase (NADPH) small chain: KI616_06370.
* L-Glutamine => L-Glutamate. 2 L-Glutamate + NADP+ <=> L-Glutamine + 2-Oxoglutarate + NADPH + H+ (R00114, EC 1.4.1.13). Catalysed by glutamate synthase (NADPH) large chain: KI616_06365; glutamate synthase (NADPH) small chain: KI616_06370.
* CO2 => HCO3-. HCO3- + H+ <=> CO2 + H2O (R10092, EC 4.2.1.1). Catalysed by carbonic anhydrase: can (KI616_03810), KI616_25650; carbonic anhydrase: KI616_23075.
* HCO3- + Cyanate => Carbamate. Cyanate + H+ + HCO3- <=> CO2 + Carbamate (R03546, EC 4.2.1.104). Catalysed by cyanate lyase: cynS (KI616_01000).
* Hydroxylamine => Ammonia. Ammonia + NAD+ + H2O <=> Hydroxylamine + NADH + H+ (R00143, EC 1.7.99.1). Catalysed by nitrite reductase (NO-forming) / hydroxylamine reductase: KI616_18955.
* 2-Nitropropane => Nitrite. Ethylnitronate + Oxygen + Reduced FMN <=> Acetaldehyde + Nitrite + FMN + H2O (R00025, EC 1.13.12.16). Catalysed by nitronate monooxygenase: KI616_01825, KI616_09295, KI616_17240.
* Formamide => Ammonia + Formate. Formamide + H2O <=> Formate + Ammonia (R00524, EC 3.5.1.49). Catalysed by formamidase: KI616_25575.

Other genes on the map
* KI616_18985: NarK/NasA family nitrate transporter [K02575]
* KI616_25680: MFS transporter [K02575]
* KI616_25685: NarK/NasA family nitrate transporter [K02575]
* KI616_00985: ABC transporter substrate-binding protein [K15576]
* KI616_18970: ABC transporter substrate-binding protein [K15576]
* ntrB (KI616_00990): nitrate ABC transporter permease [K15577]
* ntrB (KI616_18975): nitrate ABC transporter permease [K15577]
* KI616_00995: ABC transporter ATP-binding protein [K15578; EC 7.3.2.4]
* KI616_18980: ABC transporter ATP-binding protein [K15578; EC 7.3.2.4]

Modules complete in this genome
* Denitrification, nitrate => nitrogen (M00529)
* Assimilatory nitrate reduction, nitrate => ammonia (M00531)
* Nitrogen fixation, nitrogen => ammonia (M00175)
